Phospholipid metabolism in Gossypium mustelinum

Class: Lipid metabolism. Proteins placed by automatic annotation (unreviewed entries).

Other members. Genes: E1A91_D12G118500v1 (A0A5D2SCP6), E1A91_D11G094700v1 (A0A5D2SQJ3), E1A91_A12G111800v1 (A0A5D2WSK4), E1A91_A11G093000v1 (A0A5D2X3N4)
